Organism: Amborella trichopoda
Source: MapMan bin assignment (PLAZA 5.0)

Genes assigned to this bin (1):
- ATR0820G253

MapMan bin: Cellular respiration > tricarboxylic acid cycle > isocitrate dehydrogenase heterodimer > regulatory component
Identifier: 2.3.3.2
Parent bin: Cellular respiration > tricarboxylic acid cycle > isocitrate dehydrogenase heterodimer
